DTTP biosynthesis in Microbacterium laevaniformans

Class: Pyrimidine metabolism. Proteins placed by automatic annotation (unreviewed entries).

Member: thymidylate synthase (EC 2.1.1.45). Genes: thyA (Mlaev_00820, A0A150HHU6)
  dUMP + (6R)-5,10-methylene-5,6,7,8-tetrahydrofolate = 7,8-dihydrofolate + dTMP [RHEA:12104]
